DNA replication in Alcanivorax hongdengensis A-11-3

Class: Genetic information processing. Proteins placed by automatic annotation (unreviewed entries).

Member: ribonucleoside-diphosphate reductase (EC 1.17.4.1). Genes: A11A3_11843 (L0W9X7), A11A3_11848 (L0WCD7)
  a 2'-deoxyribonucleoside 5'-diphosphate + [thioredoxin]-disulfide + H2O = a ribonucleoside 5'-diphosphate + [thioredoxin]-dithiol [RHEA:23252]
